Path2Models BMID000000142187: Lipoic acid metabolism
Organism: Clavibacter michiganensis subsp. nebraskensis NCPPB 2581
6 reactions and 3 genes.
The model assigns no subsystems; reactions are grouped by the KEGG pathway of their KEGG reaction, so a group may be only a fragment of its pathway. Arrows are two-way because the pipeline did not curate directions.

reaction | equation | compartment | EC | gene rule | PMID
MNXR60509_i: R07771 | AMP + a [lipoyl-carrier protein] N6-lipoyl-L-lysine ⇌ lipoyl-AMP(1-) + apoprotein | intracellular | 2.7.7.63 | lplAB | -
MNXR8719_i: ATP:lipoate adenylyltransferase | H(+) + lipoate + ATP ⇌ diphosphate(3-) + lipoyl-AMP(1-) | intracellular | 2.7.7.63 | lplAB | -
MNXR60508_i: lipoyl-[acp]:protein N6-lipoyltransferase | holo-[acyl-carrier protein] + a [lipoyl-carrier protein] N6-lipoyl-L-lysine ⇌ Lipoyl-[acp] + apoprotein | intracellular | 2.3.1.181 | lipB | -
MNXR60507_i: octanoyl-[acp]:sulfur sulfurtransferase | 2 5'-deoxyadenosine + 2 L-methionine zwitterion + Lipoyl-[acp] ⇌ 2 S-adenosyl-L-methionine + 2 a sulfur acceptor + octanoyl-[acyl-carrier protein] | intracellular | 2.8.1.8 | lipA | -
MNXR60506_i: protein N6-(octanoyl)lysine:sulfur sulfurtransferase | 2 5'-deoxyadenosine + 2 L-methionine zwitterion + a [lipoyl-carrier protein] N6-lipoyl-L-lysine ⇌ 2 S-adenosyl-L-methionine + Protein N6-(octanoyl)lysine + 2 a sulfur acceptor | intracellular | 2.8.1.8 | lipA | -
MNXR48828_i: octanoyl-[acp]:protein N6-octanoyltransferase | apoprotein + octanoyl-[acyl-carrier protein] ⇌ Protein N6-(octanoyl)lysine + holo-[acyl-carrier protein] | intracellular | 2.3.1.181 | lipB | -